Novobiocin biosynthesis - Solimonas sp. K1W22B-7
KEGG pathway sok00401
Organism: Solimonas sp. K1W22B-7 (Prokaryotes > Bacteria > other Gammaproteobacteria > Solimonas)
Derived from the reference map by orthology, which does not show that the pathway is active here.
Only part of this genome's gene assignments is listed here.
Class: Metabolism > Biosynthesis of other secondary metabolites

[Reactions]
L-Tyrosine <=> 3-(4-Hydroxyphenyl)pyruvate. L-Tyrosine + 2-Oxoglutarate <=> 3-(4-Hydroxyphenyl)pyruvate + L-Glutamate (R00734, EC 2.6.1.1). Catalysed by aspartate aminotransferase: D0B54_15435.
Prephenate => 3-(4-Hydroxyphenyl)pyruvate. Prephenate + NAD+ <=> 3-(4-Hydroxyphenyl)pyruvate + CO2 + NADH + H+ (R01728, EC 1.3.1.12). Catalysed by cyclohexadieny/prephenate dehydrogenase: D0B54_12690.
